A KEGG organism pathway
Organism: Haemophilus aegyptius (Prokaryotes > Bacteria > other Gammaproteobacteria > Haemophilus)
Derived from the reference map by orthology, which does not show that the pathway is active here.

Reaction sequence 1:
1) Oxaloacetate => Phosphoenolpyruvate. ATP + Oxaloacetate <=> ADP + Phosphoenolpyruvate + CO2 (R00341, EC 4.1.1.49). Catalysed by phosphoenolpyruvate carboxykinase (ATP): pckA (NCTC8502_00194).
2) Phosphoenolpyruvate <=> 2-Phospho-D-glycerate. 2-Phospho-D-glycerate <=> Phosphoenolpyruvate + H2O (R00658, EC 4.2.1.11). Catalysed by enolase 1/2/3: eno (NCTC8502_00063).
3) 2-Phospho-D-glycerate <=> 3-Phospho-D-glycerate (R01518, EC 5.4.2.11). Catalysed by 2,3-bisphosphoglycerate-dependent phosphoglycerate mutase: gpmA (NCTC8502_00299).
4) 3-Phospho-D-glycerate <=> 3-Phospho-D-glyceroyl phosphate. ATP + 3-Phospho-D-glycerate <=> ADP + 3-Phospho-D-glyceroyl phosphate (R01512, EC 2.7.2.3). Catalysed by phosphoglycerate kinase: pgk (NCTC8502_00614).
5) 3-Phospho-D-glyceroyl phosphate <=> D-Glyceraldehyde 3-phosphate. D-Glyceraldehyde 3-phosphate + Orthophosphate + NAD+ <=> 3-Phospho-D-glyceroyl phosphate + NADH + H+ (R01061, EC 1.2.1.12). Catalysed by glyceraldehyde 3-phosphate dehydrogenase (phosphorylating): gapA (NCTC8502_01932).
6) D-Glyceraldehyde 3-phosphate <=> Glycerone phosphate (R01015, EC 5.3.1.1). Catalysed by triosephosphate isomerase (TIM): tpiA (NCTC8502_00526).
7) Glycerone phosphate + D-Glyceraldehyde 3-phosphate <=> D-Fructose 1,6-bisphosphate. D-Fructose 1,6-bisphosphate <=> Glycerone phosphate + D-Glyceraldehyde 3-phosphate (R01068, EC 4.1.2.13). Catalysed by fructose-bisphosphate aldolase, class II: fbaA (NCTC8502_00615).
8) D-Fructose 1,6-bisphosphate => D-Fructose 6-phosphate. D-Fructose 1,6-bisphosphate + H2O <=> D-Fructose 6-phosphate + Orthophosphate (R00762, EC 3.1.3.11). Catalysed by fructose-1,6-bisphosphatase II: glpX (NCTC8502_00538); fructose-1,6-bisphosphatase I: fbp (NCTC8502_01347).

Reaction sequence 2:
1) Pyruvate + Thiamin diphosphate => 2-(alpha-Hydroxyethyl)thiamine diphosphate. Pyruvate + Thiamin diphosphate <=> 2-(alpha-Hydroxyethyl)thiamine diphosphate + CO2 (R00014, EC 1.2.4.1). Catalysed by pyruvate dehydrogenase E1 component: aceE (NCTC8502_01803).
2) 2-(alpha-Hydroxyethyl)thiamine diphosphate + Enzyme N6-(lipoyl)lysine <=> [Dihydrolipoyllysine-residue acetyltransferase] S-acetyldihydrolipoyllysine + Thiamin diphosphate (R03270, EC 1.2.4.1). Catalysed by pyruvate dehydrogenase E1 component: aceE.
3) [Dihydrolipoyllysine-residue acetyltransferase] S-acetyldihydrolipoyllysine <=> Acetyl-CoA + Enzyme N6-(dihydrolipoyl)lysine. Acetyl-CoA + Enzyme N6-(dihydrolipoyl)lysine <=> CoA + [Dihydrolipoyllysine-residue acetyltransferase] S-acetyldihydrolipoyllysine (R02569, EC 2.3.1.12). Catalysed by pyruvate dehydrogenase E2 component (dihydrolipoyllysine-residue acetyltransferase): aceF (NCTC8502_01804).
* Alternative to steps 1-3: Pyruvate => Acetyl-CoA. Pyruvate + CoA + NAD+ <=> Acetyl-CoA + CO2 + NADH + H+ (R00209, EC 1.2.1.104). Catalysed by pyruvate dehydrogenase E1 component: aceE; dihydrolipoyl dehydrogenase: lpdA (NCTC8502_01805); pyruvate dehydrogenase E2 component (dihydrolipoyllysine-residue acetyltransferase): aceF.
4) Enzyme N6-(dihydrolipoyl)lysine <=> Enzyme N6-(lipoyl)lysine. Enzyme N6-(dihydrolipoyl)lysine + NAD+ <=> Enzyme N6-(lipoyl)lysine + NADH + H+ (R07618, EC 1.8.1.4). Catalysed by dihydrolipoyl dehydrogenase: lpdA.

Reaction sequence 3 (genes listed for only part of it):
1) alpha-D-Glucose => alpha-D-Glucose 6-phosphate. Reaction R01786 or R02189 or R09085. No gene is listed for this step.
2) alpha-D-Glucose 6-phosphate <=> D-Fructose 6-phosphate (R13199, EC 5.3.1.9). Catalysed by glucose-6-phosphate isomerase: pgi (NCTC8502_01421).
3) D-Fructose 6-phosphate => D-Fructose 1,6-bisphosphate. ATP + D-Fructose 6-phosphate <=> ADP + D-Fructose 1,6-bisphosphate (R00756, EC 2.7.1.11). Catalysed by 6-phosphofructokinase 1: pfkA (NCTC8502_00012).
4) D-Fructose 1,6-bisphosphate <=> Glycerone phosphate + D-Glyceraldehyde 3-phosphate. Reaction R01068 (fbaA), as in step 7 of reaction sequence 1.
5) Glycerone phosphate <=> D-Glyceraldehyde 3-phosphate. Reaction R01015 (tpiA), as in step 6 of reaction sequence 1.
6) D-Glyceraldehyde 3-phosphate <=> 3-Phospho-D-glyceroyl phosphate. Reaction R01061 (gapA), as in step 5 of reaction sequence 1.
7) 3-Phospho-D-glyceroyl phosphate <=> 3-Phospho-D-glycerate. Reaction R01512 (pgk), as in step 4 of reaction sequence 1.
8) 3-Phospho-D-glycerate <=> 2-Phospho-D-glycerate. Reaction R01518 (gpmA), as in step 3 of reaction sequence 1.
9) 2-Phospho-D-glycerate <=> Phosphoenolpyruvate. Reaction R00658 (eno), as in step 2 of reaction sequence 1.
10) Phosphoenolpyruvate => Pyruvate. ATP + Pyruvate <=> ADP + Phosphoenolpyruvate (R00200, EC 2.7.1.40). Catalysed by pyruvate kinase: pykA (NCTC8502_01424).

Further reactions:
* alpha-D-Glucose <=> beta-D-Glucose (R01602, EC 5.1.3.3). Catalysed by aldose 1-epimerase: galM (NCTC8502_00185).
* alpha-D-Glucose 6-phosphate <=> beta-D-Glucose 6-phosphate (R02739, EC 5.1.3.15, 5.3.1.9). Catalysed by glucose-6-phosphate 1-epimerase: yeaD (NCTC8502_01693); glucose-6-phosphate isomerase: pgi.
* alpha-D-Glucose 6-phosphate <=> beta-D-Fructose 6-phosphate (R02740, EC 5.3.1.9). Catalysed by glucose-6-phosphate isomerase: pgi.
* D-Glucose => alpha-D-Glucose 6-phosphate. Protein N(pi)-phospho-L-histidine + D-Glucose <=> Protein histidine + alpha-D-Glucose 6-phosphate (R02738, EC 2.7.1.199). Catalysed by sugar PTS system EIIA component: crr (NCTC8502_01894).
* Salicin => Salicin 6-phosphate. Protein N(pi)-phospho-L-histidine + Salicin <=> Protein histidine + Salicin 6-phosphate (R04394, EC 2.7.1.-). Catalysed by sugar PTS system EIIA component: crr.
* Arbutin => Arbutin 6-phosphate. Protein N(pi)-phospho-L-histidine + Arbutin <=> Protein histidine + Arbutin 6-phosphate (R05132, EC 2.7.1.-). Catalysed by sugar PTS system EIIA component: crr.

This pathway is Glycolysis / Gluconeogenesis - Haemophilus aegyptius.
KEGG pathway haeg00010
Class: Metabolism > Carbohydrate metabolism

Glycolysis is the process of converting glucose into pyruvate and generating small amounts of ATP (energy) and NADH (reducing power). It is a central pathway that produces important precursor metabolites: six-carbon compounds of glucose-6P and fructose-6P and three-carbon compounds of glycerone-P, glyceraldehyde-3P, glycerate-3P, phosphoenolpyruvate, and pyruvate. Acetyl-CoA, another important precursor metabolite, is produced by oxidative decarboxylation of pyruvate. When the enzyme genes of this pathway are examined in completely sequenced genomes, the reaction steps of three-carbon compounds from glycerone-P to pyruvate form a conserved core module, which is found in almost all organisms and which sometimes contains operon structures in bacterial genomes. Gluconeogenesis is a synthesis pathway of glucose from noncarbohydrate precursors. It is essentially a reversal of glycolysis with minor variations of alternative paths.

Modules complete in this genome:
* Glycolysis, core module involving three-carbon compounds (M00002)
* Gluconeogenesis, oxaloacetate => fructose-6P (M00003)
* Pyruvate oxidation, pyruvate => acetyl-CoA (M00307)
